RNA processing > pre-mRNA splicing > U2-type-intron-specific major spliceosome > U2 small nuclear ribonucleoprotein particle (snRNP) > splicing factor 3B complex > component SF3B1
Petunia axillaris, MapMan bin assignment (PLAZA 5.0)

Identifier: 16.2.1.2.4.1
Parent bin: RNA processing > pre-mRNA splicing > U2-type-intron-specific major spliceosome > U2 small nuclear ribonucleoprotein particle (snRNP) > splicing factor 3B complex

Genes assigned to this bin (1):
- Peaxi162Scf00153g00138
